# Protein modification > phosphorylation > TKL protein kinase superfamily > protein kinase (LRK10-1-like)

Organism: Phyllostachys edulis
Source: MapMan bin assignment (PLAZA 5.0)

Genes assigned to this bin (8):
PH02Gene01444 PH02Gene20009 PH02Gene22200 PH02Gene22212 PH02Gene22219 PH02Gene27656 PH02Gene40528 PH02Gene44885

Identifier: 18.4.1.20
Parent bin: Protein modification > phosphorylation > TKL protein kinase superfamily
